Organism: Zea mays
Source: MapMan bin assignment (MapMan store resource 537)

Genes assigned to this bin (1):
- LOC100191747 (uncharacterized LOC100191747)

MapMan bin: Cytoskeleton organisation > microtubular network > microtubule Tubulin heterodimer formation > Augmin gamma-Tubulin Ring Complex recruiting complex > component AUG4
Identifier: 20.1.2.2.4
Parent bin: Cytoskeleton organisation > microtubular network > microtubule Tubulin heterodimer formation > Augmin gamma-Tubulin Ring Complex recruiting complex
